Organism: Glaciecola 4H-3-7YE-5 4H-3-7YE-5, genome GCA_000212335.1 (Gammaproteobacteria); 6 of 6 orthologous groups of one pathway present.

- RnfA, Na+-translocating ferredoxin:NAD+ oxidoreductase RNF, RnfA subunit (COG4657; EC 7.2.1.2): Glaag_1360 (AEE22320.1, 193 aa)
- RnfB, Na+-translocating ferredoxin:NAD+ oxidoreductase RNF, RnfB subunit (COG2878; EC 7.2.1.2): Glaag_1359 (AEE22319.1, 188 aa)
- RnfC, Na+-translocating ferredoxin:NAD+ oxidoreductase  RNF, RnfC subunit (COG4656; EC 7.2.1.2): Glaag_1358 (AEE22318.1, 862 aa)
- RnfD, Na+-translocating ferredoxin:NAD+ oxidoreductase  RNF, RnfD subunit (COG4658; EC 7.2.1.2): Glaag_1357 (AEE22317.1, 357 aa)
- RnfE, Na+-translocating ferredoxin:NAD+ oxidoreductase  RNF, RnfE subunit (COG4660; EC 7.2.1.2): Glaag_1355 (AEE22315.1, 232 aa)
- RnfG, Na+-translocating ferredoxin:NAD+ oxidoreductase RNF, RnfG subunit (COG4659; EC 7.2.1.2): Glaag_1356 (AEE22316.1, 215 aa)

Pathway or system: Na+-translocating Fd:NADH oxidoreductase.
